Corynebacterium-Pseudopelargi (paromita98/RECONSTRUCTION-OF-GENOME-SCALE-METABOLIC-MODEL): 6-hydroxymethyl-dihydropterin diphosphate biosynthesis II (Methanocaldococcus)
Organism: Corynebacterium pseudopelargi
3 reactions.

1. 2-amino-4-hydroxy-6-(D-erythro-1,2,3-trihydroxypropyl)-7,8-dihydropteridine glycolaldehyde-lyase, EC 4.1.2.25
   Dihydroneopterin → Glycolaldehyde + 6-hydroxymethyl dihydropterin  (cytosol)

2. ATP:2-amino-4-hydroxy-6-hydroxymethyl-7,8-dihydropteridine 6'-pyrophosphotransferase, EC 2.7.6.3
   ATP + 6-hydroxymethyl dihydropterin → H+ + AMP + 2-Amino-4-hydroxy-6-hydroxymethyl-7-8-dihydropteridinediphosphate  (cytosol)

3. 2-amino-4-hydroxy-6-hydroxymethyldihydropteridine diphosphokinase, EC 2.7.6.3
   ATP + 2-amino-6-[1-hydroxyethyl]-7-methyl-7,8-dihydropterin → 2 H+ + AMP + [1-(2-amino-7-methyl-4-oxo-7,8-dihydro-3H-pteridin-6-yl)]ethyl diphosphate  (cytosol)